Organism: Flavobacterium chilense. Proteins placed by automatic annotation (unreviewed entries).

Sub-pathway: L-homocysteine from S-adenosyl-L-homocysteine
Step 1 of 1: adenosylhomocysteinase (EC 3.13.2.1). Genes: ahcY (SAMN05444484_11064, A0A1M7LTQ9)
  S-adenosyl-L-homocysteine + H2O = L-homocysteine + adenosine [RHEA:21708]

Pathway: L-homocysteine biosynthesis (amino-acid biosynthesis) in Flavobacterium chilense.
